MapMan bin: 10 > 7 > 1 > 9
Species: Solanum tuberosum
Database: MapMan bin assignment (Mercator4 v7, UniTato)
Identifier: 10.7.1.9
Parent bin: Phytohormone action > jasmonic acid > biosynthesis

Genes assigned to this bin (2):
- Soltu.DM.08G024620
- Soltu.DM.08G024630
